Organism: Helicobacter cetorum MIT 00-7128. Proteins placed by automatic annotation (unreviewed entries).

Sub-pathway: L-threonine from L-aspartate
Step 1 of 5: aspartate kinase (EC 2.7.2.4). Genes: HCW_02640 (I0ELJ0)
  L-aspartate + ATP = 4-phospho-L-aspartate + ADP [RHEA:23776]
Step 2 of 5: aspartate-semialdehyde dehydrogenase (EC 1.2.1.11). Genes: asd (HCW_07595, I0EPA8)
  L-aspartate 4-semialdehyde + phosphate + NADP(+) = 4-phospho-L-aspartate + NADPH + H(+) [RHEA:24284]
Step 3 of 5: homoserine dehydrogenase (EC 1.1.1.3). Genes: HCW_06525 (I0ENP4)
  L-homoserine + NADP(+) = L-aspartate 4-semialdehyde + NADPH + H(+) [RHEA:15761]
Step 4 of 5: homoserine kinase (EC 2.7.1.39). Genes: thrB (HCW_03500, I0EM10)
  L-homoserine + ATP = O-phospho-L-homoserine + ADP + H(+) [RHEA:13985]
Step 5 of 5: threonine synthase (EC 4.2.3.1). Genes: HCW_02300 (I0ELC2)
  O-phospho-L-homoserine + H2O = L-threonine + phosphate [RHEA:10840]

Pathway: L-threonine biosynthesis (amino-acid biosynthesis) in Helicobacter cetorum MIT 00-7128.
